Organism: Utricularia gibba
Source: MapMan bin assignment (PLAZA 5.0)

Genes assigned to this bin (1):
- unitig_578.g15959

MapMan bin: Chromatin organisation > nucleosome remodeling > SWI/SNF chromatin remodeling complexes > core modules > component BSH
Identifier: 12.4.1.1.5
Parent bin: Chromatin organisation > nucleosome remodeling > SWI/SNF chromatin remodeling complexes > core modules
